Path2Models BMID000000140999: Fatty acid biosynthesis
Organism: Glaciecola sp. (strain 4H-3-7+YE-5)
45 reactions and 21 genes.
The model assigns no subsystems; reactions are grouped by the KEGG pathway of their KEGG reaction, so a group may be only a fragment of its pathway. Arrows are two-way because the pipeline did not curate directions.

reaction | equation | compartment | EC | gene rule | PMID
Hexadecanoyl-[acyl-carrier protein]:malonyl-CoA C-acyltransferase(decarboxylating, oxoacyl- and enoyl-reducing) | H(+) + NADH(2-) + trans-Hexadec-2-enoyl-[acp] <=> NAD(+) + palmitoyl-[acyl-carrier protein] | intracellular | 1.3.1.9, 2.3.1.86 | Glaag_3474 | -
R07762 | CO(2) + 3-Oxostearoyl-[acp] + holo-[acyl-carrier protein] <=> carboxyacetyl-[acyl-carrier protein] + palmitoyl-[acyl-carrier protein] | intracellular | 2.3.1.179, 2.3.1.199, 2.3.1.41 | Glaag_2147 or Glaag_0970 | -
Hexadecanoyl-[acyl-carrier protein:malonyl-CoA C-acyltransferase(decarboxylating, oxoacyl- and enoyl-reducing and thioester-hydrolysing) | H(+) + trans-Hexadec-2-enoyl-[acp] + NADPH <=> NADP(+) + palmitoyl-[acyl-carrier protein] | intracellular | 1.3.1.10, 2.3.1.85 | Glaag_3474 | -
R07763 | H(+) + 3-Oxostearoyl-[acp] + NADPH <=> 3-Hydroxyoctadecanoyl-[acp] + NADP(+) | intracellular | 1.1.1.100 | Glaag_0243 or Glaag_0775 or Glaag_1263 or Glaag_2145 or Glaag_3457 or Glaag_3634 or Glaag_3656 | -
R07764 | H2O + (2E)-Octadecenoyl-[acp] <=> 3-Hydroxyoctadecanoyl-[acp] | intracellular | 4.2.1.134 | Glaag_3143 | -
(3R)-3-Hydroxypalmitoyl-[acyl-carrier-protein]:NADP+ oxidoreductase | H(+) + 3-oxopalmitoyl-[acyl-carrier protein] + NADPH <=> (3R)-3-Hydroxypalmitoyl-[acyl-carrier protein] + NADP(+) | intracellular | 1.1.1.100, 2.3.1.85, 2.3.1.86 | Glaag_0243 or Glaag_0775 or Glaag_1263 or Glaag_2145 or Glaag_3457 or Glaag_3634 or Glaag_3656 | -
(3R)-3-Hydroxypalmitoyl-[acyl-carrier-protein] hydro-lyase | H2O + trans-Hexadec-2-enoyl-[acp] <=> (3R)-3-Hydroxypalmitoyl-[acyl-carrier protein] | intracellular | 2.3.1.85, 2.3.1.86, 4.2.1.59, 4.2.1.61 | Glaag_2244 or Glaag_3143 | -
(3R)-3-Hydroxytetradecanoyl-[acyl-carrier-protein]:NADP+ oxidoreductase | H(+) + 3-Oxotetradecanoyl-[acp] + NADPH <=> (3R)-3-Hydroxytetradecanoyl-[acyl-carrier protein] + NADP(+) | intracellular | 1.1.1.100, 2.3.1.85, 2.3.1.86 | Glaag_0243 or Glaag_0775 or Glaag_1263 or Glaag_2145 or Glaag_3457 or Glaag_3634 or Glaag_3656 | -
(3R)-3-Hydroxypalmitoyl-[acyl-carrier-protein] hydro-lyase | H2O + trans-Tetradec-2-enoyl-[acp] <=> (3R)-3-Hydroxytetradecanoyl-[acyl-carrier protein] | intracellular | 2.3.1.85, 2.3.1.86, 4.2.1.59, 4.2.1.61 | Glaag_2244 or Glaag_3143 | -
(3R)-3-Hydroxydodecanoyl-[acyl-carrier-protein]:NADP+ oxidoreductase | H(+) + 3-Oxododecanoyl-[acp] + NADPH <=> (R)-3-Hydroxydodecanoyl-[acp] + NADP(+) | intracellular | 1.1.1.100, 2.3.1.85, 2.3.1.86 | Glaag_0243 or Glaag_0775 or Glaag_1263 or Glaag_2145 or Glaag_3457 or Glaag_3634 or Glaag_3656 | -
(3R)-3-Hydroxybutanoyl-[acyl-carrier-protein] hydro-lyase | H2O + trans-Dodec-2-enoyl-[acp] <=> (R)-3-Hydroxydodecanoyl-[acp] | intracellular | 2.3.1.85, 2.3.1.86, 4.2.1.58, 4.2.1.59, 4.2.1.60, 4.2.1.61 | Glaag_2244 or Glaag_3143 | -
(3R)-3-Hydroxydecanoyl-[acyl-carrier-protein]:NADP+ oxidoreductase | H(+) + 3-Oxodecanoyl-[acp] + NADPH <=> (3R)-3-Hydroxydecanoyl-[acyl-carrier protein] + NADP(+) | intracellular | 1.1.1.100, 2.3.1.85, 2.3.1.86 | Glaag_0243 or Glaag_0775 or Glaag_1263 or Glaag_2145 or Glaag_3457 or Glaag_3634 or Glaag_3656 | -
(3R)-3-Hydroxybutanoyl-[acyl-carrier-protein] hydro-lyase | H2O + trans-Dec-2-enoyl-[acp] <=> (3R)-3-Hydroxydecanoyl-[acyl-carrier protein] | intracellular | 2.3.1.85, 2.3.1.86, 4.2.1.58, 4.2.1.59, 4.2.1.60, 4.2.1.61 | Glaag_2244 or Glaag_3143 | -
(3R)-3-Hydroxyoctanoyl-[acyl-carrier-protein]:NADP+ oxidoreductase | H(+) + 3-Oxooctanoyl-[acp] + NADPH <=> (3R)-3-Hydroxyoctanoyl-[acyl-carrier protein] + NADP(+) | intracellular | 1.1.1.100, 2.3.1.85, 2.3.1.86 | Glaag_0243 or Glaag_0775 or Glaag_1263 or Glaag_2145 or Glaag_3457 or Glaag_3634 or Glaag_3656 | -
(3R)-3-Hydroxybutanoyl-[acyl-carrier-protein] hydro-lyase | H2O + trans-Oct-2-enoyl-[acp] <=> (3R)-3-Hydroxyoctanoyl-[acyl-carrier protein] | intracellular | 2.3.1.85, 2.3.1.86, 4.2.1.58, 4.2.1.59, 4.2.1.61 | Glaag_2244 or Glaag_3143 | -
(3R)-3-Hydroxyhexanoyl-[acyl-carrier-protein]:NADP+ oxidoreductase | H(+) + 3-Oxohexanoyl-[acp] + NADPH <=> (R)-3-Hydroxyhexanoyl-[acp] + NADP(+) | intracellular | 1.1.1.100, 2.3.1.85, 2.3.1.86 | Glaag_0243 or Glaag_0775 or Glaag_1263 or Glaag_2145 or Glaag_3457 or Glaag_3634 or Glaag_3656 | -
(3R)-3-Hydroxybutanoyl-[acyl-carrier-protein] hydro-lyase | H2O + trans-Hex-2-enoyl-[acp] <=> (R)-3-Hydroxyhexanoyl-[acp] | intracellular | 2.3.1.85, 2.3.1.86, 4.2.1.58, 4.2.1.59 | Glaag_2244 or Glaag_3143 | -
(3R)-3-Hydroxybutanoyl-[acyl-carrier protein]:NADP+ oxidoreductase | H(+) + acetoacetyl-[acyl-carrier protein] + NADPH <=> NADP(+) + (3R)-3-Hydroxybutanoyl-[acyl-carrier protein] | intracellular | 1.1.1.100, 2.3.1.85, 2.3.1.86 | Glaag_0243 or Glaag_0775 or Glaag_1263 or Glaag_2145 or Glaag_3457 or Glaag_3634 or Glaag_3656 | -
(3R)-3-Hydroxybutanoyl-[acyl-carrier-protein] hydro-lyase | H2O + But-2-enoyl-[acyl-carrier protein] <=> (3R)-3-Hydroxybutanoyl-[acyl-carrier protein] | intracellular | 4.2.1.58, 4.2.1.59 | Glaag_2244 or Glaag_3143 | -
Tetradecanoyl-[acyl-carrier protein]:malonyl-CoA C-acyltransferase(decarboxylating, oxoacyl- and enoyl-reducing and thioester-hydrolysing) | H(+) + trans-Tetradec-2-enoyl-[acp] + NADPH <=> NADP(+) + myristoyl-[acyl-carrier protein] | intracellular | 1.3.1.10, 2.3.1.85 | Glaag_3474 | -
Tetradecanoyl-[acyl-carrier protein]:malonyl-CoA C-acyltransferase(decarboxylating, oxoacyl- and enoyl-reducing) | H(+) + NADH(2-) + trans-Tetradec-2-enoyl-[acp] <=> myristoyl-[acyl-carrier protein] + NAD(+) | intracellular | 1.3.1.9, 2.3.1.86 | Glaag_3474 | -
Tetradecanoyl-[acyl-carrier protein]:malonyl-[acyl-carrier-protein] C-acyltransferase (decarboxylating) | CO(2) + 3-oxopalmitoyl-[acyl-carrier protein] + holo-[acyl-carrier protein] <=> carboxyacetyl-[acyl-carrier protein] + myristoyl-[acyl-carrier protein] | intracellular | 2.3.1.179, 2.3.1.180, 2.3.1.41, 2.3.1.85, 2.3.1.86 | Glaag_2147 or Glaag_0970 | -
Acyl-[acyl-carrier-protein]:malonyl-[acyl-carrier-protein] C-acyltransferase (decarboxylating) | acetyl-[acyl-carrier protein] + carboxyacetyl-[acyl-carrier protein] <=> acetoacetyl-[acyl-carrier protein] + CO(2) + holo-[acyl-carrier protein] | intracellular | 2.3.1.179, 2.3.1.180, 2.3.1.41, 2.3.1.85, 2.3.1.86 | Glaag_2143 or Glaag_0970 or Glaag_2147 | -
acetyl-CoA:[acyl-carrier-protein] S-acetyltransferase | CoA + acetyl-[acyl-carrier protein] <=> acetyl-CoA(4-) + holo-[acyl-carrier protein] | intracellular | 2.3.1.179, 2.3.1.180, 2.3.1.38, 2.3.1.41, 2.3.1.85, 2.3.1.86 | Glaag_2143 | -
dodecanoyl-[acyl-carrier-protein]:malonyl-[acyl-carrier-protein] C-acyltransferase (decarboxylating) | CO(2) + 3-Oxotetradecanoyl-[acp] + holo-[acyl-carrier protein] <=> carboxyacetyl-[acyl-carrier protein] + a dodecanoyl-[acp] | intracellular | 2.3.1.179, 2.3.1.180, 2.3.1.41, 2.3.1.85, 2.3.1.86 | Glaag_2147 or Glaag_0970 | -
Dodecanoyl-[acyl-carrier protein]:malonyl-CoA C-acyltransferase(decarboxylating, oxoacyl- and enoyl-reducing) | H(+) + NADH(2-) + trans-Dodec-2-enoyl-[acp] <=> a dodecanoyl-[acp] + NAD(+) | intracellular | 1.3.1.9, 2.3.1.86 | Glaag_3474 | -
Dodecanoyl-[acyl-carrier protein]: malonyl-CoA C-acyltransferase(decarboxylating, oxoacyl- and enoyl-reducing and thioester-hydrolysing) | H(+) + trans-Dodec-2-enoyl-[acp] + NADPH <=> NADP(+) + a dodecanoyl-[acp] | intracellular | 1.3.1.10, 2.3.1.85 | Glaag_3474 | -
Dodecanoyl-[acyl-carrier-protein] hydrolase | H2O + a dodecanoyl-[acp] <=> H(+) + laurate + holo-[acyl-carrier protein] | intracellular | 3.1.2.14, 3.1.2.21 | - | -
Decanoyl-[acyl-carrier protein]:malonyl-[acyl-carrier-protein] C-acyltransferase (decarboxylating) | CO(2) + 3-Oxododecanoyl-[acp] + holo-[acyl-carrier protein] <=> decanoyl-[acyl-carrier protein] + carboxyacetyl-[acyl-carrier protein] | intracellular | 2.3.1.179, 2.3.1.180, 2.3.1.41, 2.3.1.85, 2.3.1.86 | Glaag_2147 or Glaag_0970 | -
Decanoyl-[acyl-carrier protein]:malonyl-CoA C-acyltransferase(decarboxylating, oxoacyl- and enoyl-reducing) | H(+) + NADH(2-) + trans-Dec-2-enoyl-[acp] <=> decanoyl-[acyl-carrier protein] + NAD(+) | intracellular | 1.3.1.9, 2.3.1.86 | Glaag_3474 | -
Decanoyl-[acyl-carrier protein]:malonyl-CoA C-acyltransferase(decarboxylating, oxoacyl- and enoyl-reducing and thioester-hydrolysing) | H(+) + trans-Dec-2-enoyl-[acp] + NADPH <=> decanoyl-[acyl-carrier protein] + NADP(+) | intracellular | 1.3.1.10, 2.3.1.85 | Glaag_3474 | -
Octanoyl-[acyl-carrier protein]:malonyl-CoA C-acyltransferase(decarboxylating, oxoacyl- and enoyl-reducing and thioester-hydrolysing) | H(+) + trans-Oct-2-enoyl-[acp] + NADPH <=> NADP(+) + octanoyl-[acyl-carrier protein] | intracellular | 1.3.1.10, 2.3.1.85 | Glaag_3474 | -
Hexanoyl-[acyl-carrier protein]:oxoacyl- and enoyl-reducing and thioester-hydrolysing) | H(+) + trans-Hex-2-enoyl-[acp] + NADPH <=> Hexanoyl-[acp] + NADP(+) | intracellular | 1.3.1.10, 2.3.1.85 | Glaag_3474 | -
Hexanoyl-[acyl-carrier protein]:malonyl-CoA C-acyltransferase(decarboxylating, oxoacyl- and enoyl-reducing) | H(+) + NADH(2-) + trans-Hex-2-enoyl-[acp] <=> Hexanoyl-[acp] + NAD(+) | intracellular | 1.3.1.9, 2.3.1.86 | Glaag_3474 | -
hexanoyl-[acyl-carrier protein]:malonyl-[acyl-carrier-protein] C-acyltransferase (decarboxylating) | CO(2) + 3-Oxooctanoyl-[acp] + holo-[acyl-carrier protein] <=> carboxyacetyl-[acyl-carrier protein] + Hexanoyl-[acp] | intracellular | 2.3.1.179, 2.3.1.180, 2.3.1.41, 2.3.1.85, 2.3.1.86 | Glaag_2147 or Glaag_0970 | -
Octanoyl-[acyl-carrier protein]:malonyl-[acyl-carrier-protein] C-acyltransferase (decarboxylating) | CO(2) + 3-Oxodecanoyl-[acp] + holo-[acyl-carrier protein] <=> carboxyacetyl-[acyl-carrier protein] + octanoyl-[acyl-carrier protein] | intracellular | 2.3.1.179, 2.3.1.180, 2.3.1.41, 2.3.1.85, 2.3.1.86 | Glaag_2147 or Glaag_0970 | -
butyryl-[acyl-carrier protein]:malonyl-[acyl-carrier-protein] C-acyltransferase (decarboxylating) | CO(2) + 3-Oxohexanoyl-[acp] + holo-[acyl-carrier protein] <=> carboxyacetyl-[acyl-carrier protein] + Butyryl-[acp] | intracellular | 2.3.1.179, 2.3.1.180, 2.3.1.41, 2.3.1.85, 2.3.1.86 | Glaag_2147 or Glaag_0970 | -
Butyryl-[acyl-carrier protein]:malonyl-CoA C-acyltransferase(decarboxylating, oxoacyl- and enoyl-reducing) | H(+) + NADH(2-) + But-2-enoyl-[acyl-carrier protein] <=> Butyryl-[acp] + NAD(+) | intracellular | 1.3.1.9, 2.3.1.86 | Glaag_3474 | -
Butyryl-[acyl-carrier protein]:malonyl-CoA C-acyltransferase(decarboxylating, oxoacyl- and enoyl-reducing and thioester-hydrolysing) | H(+) + But-2-enoyl-[acyl-carrier protein] + NADPH <=> Butyryl-[acp] + NADP(+) | intracellular | 1.3.1.10 | Glaag_3474 | -
Octanoyl-[acyl-carrier protein]:malonyl-CoA C-acyltransferase(decarboxylating, oxoacyl- and enoyl-reducing) | H(+) + NADH(2-) + trans-Oct-2-enoyl-[acp] <=> NAD(+) + octanoyl-[acyl-carrier protein] | intracellular | 1.3.1.9, 2.3.1.86 | Glaag_3474 | -
R07765 | H(+) + NADH(2-) + (2E)-Octadecenoyl-[acp] <=> Octadecanoyl-[acyl-carrier protein] + NAD(+) | intracellular | 1.3.1.93 | Glaag_3474 | -
Acyl-[acyl-carrier-protein],hydrogen-donor:oxygen oxidoreductase | Oleoyl-[acyl-carrier protein] + 2 H2O + an oxidized electron acceptor <=> Octadecanoyl-[acyl-carrier protein] + AH2 + dioxygen | intracellular | 1.14.19.2 | Glaag_0258 | -
Malonyl-CoA:[acyl-carrier-protein] S-malonyltransferase | CoA + carboxyacetyl-[acyl-carrier protein] <=> malonyl-CoA(5-) + holo-[acyl-carrier protein] | intracellular | 2.3.1.0, 2.3.1.39, 2.3.1.85, 2.3.1.86 | Glaag_2144 | -
Acetyl-CoA:carbon-dioxide ligase (ADP-forming) | H(+) + malonyl-CoA(5-) + ADP + phosphate <=> acetyl-CoA(4-) + ATP + bicarbonate | intracellular | 6.4.1.2 | Glaag_0095 or Glaag_0096 or Glaag_2724 or Glaag_3138 | -
Palmitate:CoA ligase (AMP-forming) | diphosphate(3-) + AMP + palmitoyl-CoA <=> palmitate + CoA + ATP | intracellular | 6.2.1.12, 6.2.1.3 | Glaag_2857 or Glaag_3026 | -